Pathway: Cysteine and methionine metabolism - Bathymodiolus thermophilus thioautotrophic gill symbiont
KEGG pathway bthg00270
Organism: Bathymodiolus thermophilus thioautotrophic gill symbiont (Prokaryotes > Bacteria > other Gammaproteobacteria > unclassified Gammaproteobacteria)
The steps and any description are KEGG's general ones. This genome's genes are matched to them by orthology.
Class: Metabolism > Amino acid metabolism

[Methionine biosynthesis, aspartate => homoserine => methionine (module M00017, partly present)]
1. L-Aspartate => 4-Phospho-L-aspartate. ATP + L-Aspartate <=> ADP + 4-Phospho-L-aspartate (R00480, EC 2.7.2.4). Catalysed by aspartate kinase: MS2017_1135.
2. 4-Phospho-L-aspartate => L-Aspartate 4-semialdehyde. L-Aspartate 4-semialdehyde + Orthophosphate + NADP+ <=> 4-Phospho-L-aspartate + NADPH + H+ (R02291, EC 1.2.1.11). Catalysed by aspartate-semialdehyde dehydrogenase: MS2017_0250.
3. L-Aspartate 4-semialdehyde <=> L-Homoserine. L-Homoserine + NAD+ <=> L-Aspartate 4-semialdehyde + NADH + H+ (R01773, EC 1.1.1.3). Catalysed by homoserine dehydrogenase: MS2017_0551. Alternatively: L-Homoserine + NADP+ <=> L-Aspartate 4-semialdehyde + NADPH + H+ (R01775, EC 1.1.1.3). Catalysed by homoserine dehydrogenase: MS2017_0551.
4. L-Homoserine <=> O-Succinyl-L-homoserine. Succinyl-CoA + L-Homoserine <=> CoA + O-Succinyl-L-homoserine (R01777, EC 2.3.1.46). Catalysed by homoserine O-succinyltransferase/O-acetyltransferase: MS2017_0033.
5. O-Succinyl-L-homoserine => L-Cystathionine. Reaction R03260. No gene is listed for this step.
6. From the product of step 3: L-Homoserine => O-Phospho-L-homoserine. Reaction R01771. No gene is listed for this step.
7. O-Phospho-L-homoserine => L-Cystathionine. Reaction R13363. No gene is listed for this step.
8. L-Cystathionine => L-Homocysteine. Reaction R01286. No gene is listed for this step.
9. L-Homocysteine => L-Methionine. 5-Methyltetrahydrofolate + L-Homocysteine <=> Tetrahydrofolate + L-Methionine (R00946, EC 2.1.1.13). Catalysed by 5-methyltetrahydrofolate--homocysteine methyltransferase: MS2017_1110. Alternatively: 5-Methyltetrahydropteroyltri-L-glutamate + L-Homocysteine <=> Tetrahydropteroyltri-L-glutamate + L-Methionine (R04405, EC 2.1.1.14). Catalysed by 5-methyltetrahydropteroyltriglutamate--homocysteine methyltransferase: MS2017_1694.

[Methionine degradation (module M00035, partly present)]
1. L-Methionine => S-Adenosyl-L-methionine. Orthophosphate + Diphosphate + S-Adenosyl-L-methionine <=> ATP + L-Methionine + H2O (R00177, EC 2.5.1.6). Catalysed by S-adenosylmethionine synthetase: MS2017_0603.
2. S-Adenosyl-L-methionine => S-Adenosyl-L-homocysteine. S-Adenosyl-L-methionine + DNA cytosine <=> S-Adenosyl-L-homocysteine + 5-Methylcytosine in DNA (R04858, EC 2.1.1.37). Catalysed by DNA (cytosine-5)-methyltransferase 1: MS2017_0027, MS2017_0370, MS2017_1879, MS2017_2078.
3. S-Adenosyl-L-homocysteine => L-Homocysteine. S-Adenosyl-L-homocysteine + H2O <=> Adenosine + L-Homocysteine (R00192, EC 3.13.2.1). Catalysed by adenosylhomocysteinase: MS2017_0602.
4. L-Serine + L-Homocysteine => L-Cystathionine. Reaction R01290. No gene is listed for this step.

[Further reactions]
* 5'-Methylthioadenosine => S-Methyl-5-thio-D-ribose 1-phosphate. 5'-Methylthioadenosine + Orthophosphate <=> Adenine + S-Methyl-5-thio-D-ribose 1-phosphate (R01402, EC 2.4.2.28). Catalysed by purine-nucleoside/S-methyl-5'-thioadenosine phosphorylase / adenosine deaminase: MS2017_1584.
* L-Serine <=> O-Acetyl-L-serine. L-Serine + Acetyl-CoA <=> O-Acetyl-L-serine + CoA (R00586, EC 2.3.1.30). Catalysed by serine O-acetyltransferase: MS2017_0986.
* L-Homoserine => O-Acetyl-L-homoserine. Acetyl-CoA + L-Homoserine <=> CoA + O-Acetyl-L-homoserine (R01776, EC 2.3.1.31). Catalysed by homoserine O-succinyltransferase/O-acetyltransferase: MS2017_0033.
* 2-Oxobutanoate <=> (S)-2-Aminobutanoate. (S)-2-Aminobutanoate + 2-Oxoglutarate <=> 2-Oxobutanoate + L-Glutamate (R10991, EC 2.6.1.42). Catalysed by branched-chain amino acid aminotransferase: MS2017_1134.
* (S)-2-Aminobutanoate => gamma-L-Glutamyl-L-2-aminobutyrate. ATP + L-Glutamate + (S)-2-Aminobutanoate <=> ADP + Orthophosphate + gamma-L-Glutamyl-L-2-aminobutyrate (R10993, EC 6.3.2.2). Catalysed by glutamate---cysteine ligase: MS2017_0142.
* O-Succinyl-L-homoserine => L-Homocysteine. O-Succinyl-L-homoserine + Hydrogen sulfide <=> L-Homocysteine + Succinate (R01288, EC 2.5.1.-). Catalysed by O-succinylhomoserine sulfhydrylase: MS2017_0163.
* 3-Sulfino-L-alanine => 3-Sulfinylpyruvate. 3-Sulfino-L-alanine + 2-Oxoglutarate <=> 3-Sulfinylpyruvate + L-Glutamate (R02619, EC 2.6.1.1). Catalysed by aspartate aminotransferase: MS2017_1266.
* L-Cysteine <=> Mercaptopyruvate. L-Cysteine + 2-Oxoglutarate <=> Mercaptopyruvate + Glutamate (R00896, EC 2.6.1.1). Catalysed by aspartate aminotransferase: MS2017_1266.
* L-Cysteate <=> 3-Sulfopyruvate. L-Cysteate + 2-Oxoglutarate <=> 3-Sulfopyruvate + L-Glutamate (R02433, EC 2.6.1.1). Catalysed by aspartate aminotransferase: MS2017_1266.
* O-Phospho-L-serine <=> 3-Phosphonooxypyruvate. O-Phospho-L-serine + 2-Oxoglutarate <=> 3-Phosphonooxypyruvate + L-Glutamate (R04173, EC 2.6.1.52). Catalysed by phosphoserine aminotransferase: MS2017_0919.
* 3-Phosphonooxypyruvate <=> 3-Phospho-D-glycerate. 3-Phospho-D-glycerate + NAD+ <=> 3-Phosphonooxypyruvate + NADH + H+ (R01513, EC 1.1.1.95). Catalysed by D-3-phosphoglycerate dehydrogenase / 2-oxoglutarate reductase: MS2017_0920.
* O-Acetyl-L-serine => S-Sulfo-L-cysteine. O-Acetyl-L-serine + Thiosulfate <=> S-Sulfo-L-cysteine + Acetate (R03132, EC 2.5.1.144). Catalysed by S-sulfo-L-cysteine synthase (O-acetyl-L-serine-dependent): MS2017_0545.
